# Selenocompound metabolism - Halobaculum sp. CBA1158
KEGG pathway hacb00450
Organism: Halobaculum sp. CBA1158 (Prokaryotes > Archaea > Methanobacteriota > Halobaculum)
The steps and any description are KEGG's general ones. This genome's genes are matched to them by orthology.
Class: Metabolism > Metabolism of other amino acids

## Reactions
  L-Selenocysteine => L-Alanine + Hydrogen selenide. L-Selenocysteine + Reduced acceptor <=> Hydrogen selenide + L-Alanine + Acceptor (R03599, EC 4.4.1.16). Catalysed by cysteine desulfurase / selenocysteine lyase: Hbl1158_01085.
  Selenohomocysteine => L-Selenomethionine. Selenohomocysteine + 5-Methyltetrahydropteroyltri-L-glutamate <=> L-Selenomethionine + Tetrahydropteroyltri-L-glutamate (R09365, EC 2.1.1.14). Catalysed by 5-methyltetrahydropteroyltriglutamate--homocysteine methyltransferase: Hbl1158_08370, Hbl1158_08375.
  L-Selenomethionine => Selenomethionyl-tRNA(Met). ATP + L-Selenomethionine + tRNA(Met) <=> AMP + Diphosphate + Selenomethionyl-tRNA(Met) (R04773, EC 6.1.1.10). Catalysed by methionyl-tRNA synthetase: metG (Hbl1158_07435).
  Selenite => Hydrogen selenide. Hydrogen selenide + 3 NADP+ + 3 H2O <=> Selenite + 3 NADPH + 5 H+ (R03596, EC 1.8.1.9). Catalysed by thioredoxin reductase (NADPH): Hbl1158_07995, Hbl1158_12220.
  Methylselenic acid => Methaneselenol. 2 NADPH + 2 H+ + Methylselenic acid <=> 2 NADP+ + 2 H2O + Methaneselenol (R09372, EC 1.8.1.9). Catalysed by thioredoxin reductase (NADPH): Hbl1158_07995, Hbl1158_12220.
